Medtr7g461410 targets
Medicago truncatula, PlantRegMap

Method: promoter scan with the factor's binding motif, no further support

Genes with the motif in their promoter (552):
Medtr4g086750, Medtr0004s0130, Medtr4g010590, Medtr4g101150, Medtr7g102155, Medtr0032s0020, Medtr1g085980, Medtr6g066010, Medtr4g104890, Medtr8g023290, Medtr2g007490, Medtr3g118360, Medtr7g014410, Medtr8g077200, Medtr7g498280, Medtr3g075400, Medtr8g105150, Medtr5g065720, Medtr5g098950, Medtr3g095670, Medtr1g069570, Medtr5g088915, Medtr5g017515, Medtr8g075810, Medtr1g021875,
Medtr1g083390, Medtr3g093330, Medtr7g028230, Medtr2g009290, Medtr3g093350, Medtr5g019130, Medtr1g092680, Medtr7g111450, Medtr6g008420, Medtr4g104300, Medtr8g027040, Medtr1g090763, Medtr2g082310, Medtr3g118510, Medtr4g083510, Medtr2g048635, Medtr7g098720, Medtr2g055450, Medtr4g049400, Medtr4g074240, Medtr8g099430, Medtr2g081560, Medtr6g016195, Medtr4g064730, Medtr7g109720,
Medtr1g033160, Medtr3g031040, Medtr4g126200, Medtr6g033640, Medtr0470s0010, Medtr5g085100, Medtr4g123900, Medtr8g036730, Medtr5g016610, Medtr3g116870, Medtr8g009950, Medtr2g082340, Medtr7g114080, Medtr4g114560, Medtr1g015650, Medtr4g077650, Medtr5g066230, Medtr7g013350, Medtr7g114100, Medtr7g112440, Medtr1g041800, Medtr6g488090, Medtr6g037030, Medtr1g044640, Medtr2g086730,
Medtr5g064150, Medtr5g091980, Medtr1g045505, Medtr8g031680, Medtr3g088975, Medtr6g466450, Medtr1g094165, Medtr4g063295, Medtr7g076790, Medtr3g093360, Medtr7g116960, Medtr0351s0020, Medtr0001s0200, Medtr5g046460, Medtr5g007340, Medtr6g044130, Medtr8g093050, Medtr7g088930, Medtr4g132060, Medtr2g103990, Medtr8g099965, Medtr8g463280, Medtr6g015260, Medtr1g037410, Medtr5g081160,
Medtr8g065000, Medtr7g091350, Medtr8g094070, Medtr8g067510, Medtr0093s0130, Medtr5g065260, Medtr2g067250, Medtr1g105290, Medtr3g114840, Medtr8g077160, Medtr4g114690, Medtr8g469270, Medtr4g063865, Medtr5g042440, Medtr4g068700, Medtr3g014820, Medtr2g014860, Medtr1g044605, Medtr5g007030, Medtr2g078560, Medtr8g469370, Medtr2g031620, Medtr7g070630, Medtr5g095195, Medtr4g021855,
Medtr7g018270, Medtr7g105720, Medtr1g014300, Medtr4g127440, Medtr8g010040, Medtr4g106410, Medtr4g086480, Medtr7g097270, Medtr0002s1180, Medtr1g060400, Medtr3g452170, Medtr8g051850, Medtr6g034190, Medtr6g465150, Medtr3g046650, Medtr4g067330, Medtr5g085690, Medtr8g432390, Medtr5g085070, Medtr5g079920, Medtr3g097350, Medtr7g017900, Medtr7g029260, Medtr3g013570, Medtr5g014040,
Medtr7g033655, Medtr4g096820, Medtr2g068770, Medtr3g106540, Medtr4g088090, Medtr7g016820, Medtr6g076210, Medtr5g032370, Medtr8g038460, Medtr1g103750, Medtr5g080340, Medtr4g075410, Medtr5g097310, Medtr1g092670, Medtr4g063670, Medtr0007s0520, Medtr8g012330, Medtr7g029510, Medtr1g048030, Medtr8g076900, Medtr1g039350, Medtr3g118010, Medtr7g027205, Medtr3g080170, Medtr4g021790,
Medtr5g014490, Medtr2g007790, Medtr2g062640, Medtr7g084265, Medtr8g091300, Medtr8g432510, Medtr2g090870, Medtr1g051185, Medtr7g107340, Medtr5g036320, Medtr6g003940, Medtr4g114940, Medtr7g021930, Medtr7g108090, Medtr7g093260, Medtr6g070950, Medtr1g034430, Medtr8g007650, Medtr3g050550, Medtr8g107140, Medtr0022s0300, Medtr3g033160, Medtr5g084590, Medtr7g081805, Medtr1g095940,
Medtr4g088915, Medtr3g040420, Medtr2g075190, Medtr5g093560, Medtr8g006725, Medtr1g011357, Medtr2g020820, Medtr2g069710, Medtr1g077650, Medtr8g015730, Medtr8g010750, Medtr0117s0110, Medtr1874s0010, Medtr5g010860, Medtr8g015740, Medtr5g062700, Medtr4g116200, Medtr6g037120, Medtr7g045830, Medtr5g022950, Medtr1g089760, Medtr1g014180, Medtr5g034270, Medtr0352s0030, Medtr7g108480,
Medtr4g007250, Medtr7g067540, Medtr1g033240, Medtr6g078780, Medtr3g090210, Medtr4g108570, Medtr8g008790, Medtr4g063925, Medtr2g038480, Medtr3g110005, Medtr3g455890, Medtr3g104990, Medtr4g049910, Medtr4g092360, Medtr4g126340, Medtr0467s0020, Medtr0232s0030, Medtr1g014040, Medtr8g028680, Medtr3g033150, Medtr4g123730, Medtr7g109350, Medtr5g034370, Medtr6g453290, Medtr3g027170,
Medtr2g043810, Medtr6g470960, Medtr8g079478, Medtr2g100350, Medtr2g021800, Medtr8g066093, Medtr4g030050, Medtr6g477770, Medtr1g041810, Medtr5g049180, Medtr7g023600, Medtr3g104880, Medtr6g078653, Medtr5g413325, Medtr2g039280, Medtr7g111390, Medtr4g006575, Medtr0210s0040, Medtr7g087560, Medtr7g008070, Medtr2g451140, Medtr6g471120, Medtr7g113520, Medtr4g039800, Medtr4g040430,
Medtr0018s0170, Medtr4g015850, Medtr7g067500, Medtr0003s0480, Medtr3g007710, Medtr4g094060, Medtr1g114530, Medtr8g081530, Medtr5g015460, Medtr5g023760, Medtr8g091710, Medtr2g438200, Medtr0011s0100, Medtr3g113260, Medtr3g028570, Medtr5g022720, Medtr5g073130, Medtr4g076610, Medtr4g071890, Medtr1g011360, Medtr7g115560, Medtr1539s0010, Medtr0313s0070, Medtr7g047640, Medtr7g027013,
Medtr1291s0010, Medtr3g071150, Medtr7g065990, Medtr3g109450, Medtr4g098035, Medtr1g103350, Medtr4g098800, Medtr2g095030, Medtr8g074270, Medtr8g063430, Medtr3g092310, Medtr8g102580, Medtr3g070170, Medtr3g113050, Medtr4g125820, Medtr1g046880, Medtr5g012970, Medtr8g081510, Medtr4g120430, Medtr1g035200, Medtr5g033420, Medtr0031s0140, Medtr1g031800, Medtr0065s0150, Medtr4g112840,
Medtr1g031790, Medtr6g015900, Medtr4g132300, Medtr3g088750, Medtr5g069780, Medtr0040s0110, Medtr2g064140, Medtr2g020360, Medtr5g064010, Medtr0439s0040, Medtr8g006755, Medtr3g080720, Medtr8g010550, Medtr7g082120, Medtr6g039230, Medtr6g460630, Medtr6g022730, Medtr3g032710, Medtr3g092780, Medtr4g010230, Medtr8g432400, Medtr4g092140, Medtr3g110150, Medtr5g029770, Medtr5g098190,
Medtr4g068850, Medtr8g039980, Medtr7g091450, Medtr2g103140, Medtr4g103880, Medtr1g013150, Medtr5g071833, Medtr4g081980, Medtr3g078647, Medtr8g097340, Medtr5g017230, Medtr5g024680, Medtr7g098230, Medtr4g065620, Medtr4g023710, Medtr2g030660, Medtr1g043830, Medtr0084s0060, Medtr3g087700, Medtr1g024820, Medtr8g007565, Medtr3g462510, Medtr4g019090, Medtr6g014350, Medtr7g076030,
Medtr1g111850, Medtr2g083710, Medtr1g108765, Medtr3g072215, Medtr8g007485, Medtr6g028120, Medtr4g105500, Medtr2g087400, Medtr7g060550, Medtr3g031500, Medtr3g091075, Medtr2g084070, Medtr3g034060, Medtr2g090580, Medtr7g108535, Medtr8g092080, Medtr1g083980, Medtr5g043000, Medtr8g467230, Medtr2g073470, Medtr0065s0080, Medtr3g011100, Medtr1g106215, Medtr3g036640, Medtr5g037160,
Medtr6g055360, Medtr4g063930, Medtr5g071400, Medtr5g080580, Medtr5g077100, Medtr3g095330, Medtr4g091890, Medtr4g451555, Medtr3g092670, Medtr7g013070, Medtr5g022010, Medtr8g093790, Medtr7g061740, Medtr3g096500, Medtr7g084230, Medtr1g013000, Medtr8g104830, Medtr8g092580, Medtr3g092960, Medtr6g005580, Medtr7g090800, Medtr7g045270, Medtr0268s0020, Medtr3g084530, Medtr4g062510,
Medtr6g092520, Medtr4g079800, Medtr7g406840, Medtr5g071810, Medtr6g034730, Medtr4g119140, Medtr3g027045, Medtr1g108410, Medtr4g115770, Medtr5g047870, Medtr4g065990, Medtr6g005270, Medtr4g114640, Medtr5g018400, Medtr7g090060, Medtr8g015370, Medtr6g070990, Medtr6g049090, Medtr3g074060, Medtr1g110860, Medtr7g117580, Medtr3g083320, Medtr3g027250, Medtr7g082520, Medtr4g082345,
Medtr1g043840, Medtr3g110172, Medtr7g091300, Medtr7g116260, Medtr4g108130, Medtr4g132980, Medtr0303s0010, Medtr1g025050, Medtr1g033070, Medtr3g109988, Medtr7g111950, Medtr5g065870, Medtr4g060050, Medtr5g035360, Medtr0710s0010, Medtr7g093735, Medtr8g099370, Medtr7g451830, Medtr4g005800, Medtr5g076950, Medtr4g006600, Medtr3g045160, Medtr1g041065, Medtr6g060230, Medtr1g074320,
Medtr6g041990, Medtr4g065030, Medtr1g060410, Medtr3g029640, Medtr3g089880, Medtr5g090980, Medtr3g009560, Medtr8g469150, Medtr3g110048, Medtr4g128150, Medtr4g112380, Medtr7g013520, Medtr4g057530, Medtr7g081590, Medtr8g106605, Medtr6g033290, Medtr7g022060, Medtr1g064710, Medtr6g018790, Medtr3g452180, Medtr0793s0010, Medtr2g034040, Medtr0058s0150, Medtr7g021970, Medtr7g086460,
Medtr6g018980, Medtr8g092870, Medtr4g112080, Medtr8g019020, Medtr6g089370, Medtr7g110090, Medtr7g031250, Medtr7g105870, Medtr6g088470, Medtr3g093220, Medtr2g076010, Medtr1g020950, Medtr4g015570, Medtr3g106160, Medtr7g091340, Medtr3g077200, Medtr4g015120, Medtr2g014970, Medtr0313s0020, Medtr4g048170, Medtr4g067260, Medtr5g074370, Medtr0666s0020, Medtr3g028480, Medtr6g038540,
Medtr3g466220, Medtr2g011500, Medtr2g084500, Medtr2g024380, Medtr3g110028, Medtr5g079730, Medtr5g074360, Medtr7g116965, Medtr7g098060, Medtr5g084240, Medtr7g109960, Medtr4g045667, Medtr8g023610, Medtr5g069700, Medtr7g051350, Medtr7g080880, Medtr3g102040, Medtr3g069250, Medtr5g011250, Medtr6g069520, Medtr1g064560, Medtr2g035230, Medtr4g064150, Medtr6g077430, Medtr4g015110,
Medtr8g011155, Medtr2g005840
